# Protein biosynthesis > mRNA quality control > NMD Nonsense-Mediated Decay > SMG1C protein kinase complex > component SMG8

Organism: Actinidia chinensis
Source: MapMan bin assignment (PLAZA 5.0)

Genes assigned to this bin (1):
- Actinidia20425

Identifier: 17.3.2.2.2
Parent bin: Protein biosynthesis > mRNA quality control > NMD Nonsense-Mediated Decay > SMG1C protein kinase complex
